# Glycerophospholipid metabolism - Sphingobium xenophagum
KEGG pathway shyd00564
Organism: Sphingobium xenophagum (Prokaryotes > Bacteria > Alphaproteobacteria > Sphingobium)
Projected from a reference pathway through KEGG orthologs, so not all of it need apply to this organism.
Class: Metabolism > Lipid metabolism

[Phosphatidylcholine (PC) biosynthesis, PE => PC (module M00091, complete in this genome)]
Step 1: Phosphatidylethanolamine => Phosphatidyl-N-methylethanolamine. S-Adenosyl-L-methionine + Phosphatidylethanolamine <=> S-Adenosyl-L-homocysteine + Phosphatidyl-N-methylethanolamine (R02056, EC 2.1.1.17). Catalysed by phosphatidylethanolamine/phosphatidyl-N-methylethanolamine N-methyltransferase: CJD35_10930.
Step 2: Phosphatidyl-N-methylethanolamine => Phosphatidyl-N-dimethylethanolamine. S-Adenosyl-L-methionine + Phosphatidyl-N-methylethanolamine <=> S-Adenosyl-L-homocysteine + Phosphatidyl-N-dimethylethanolamine (R03424, EC 2.1.1.71). Catalysed by phosphatidylethanolamine/phosphatidyl-N-methylethanolamine N-methyltransferase: CJD35_10930.
Step 3: Phosphatidyl-N-dimethylethanolamine => Phosphatidylcholine. S-Adenosyl-L-methionine + Phosphatidyl-N-dimethylethanolamine <=> S-Adenosyl-L-homocysteine + Phosphatidylcholine (R01320, EC 2.1.1.71). Catalysed by phosphatidylethanolamine/phosphatidyl-N-methylethanolamine N-methyltransferase: CJD35_10930.

[Phosphatidylethanolamine (PE) biosynthesis, PA => PS => PE (module M00093, partly present)]
Step 1: Phosphatidate => CDP-diacylglycerol. CTP + Phosphatidate <=> Diphosphate + CDP-diacylglycerol (R01799, EC 2.7.7.41). Catalysed by phosphatidate cytidylyltransferase: CJD35_01505.
Step 2: CDP-diacylglycerol => Phosphatidylserine. CDP-diacylglycerol + L-Serine <=> CMP + Phosphatidylserine (R01800, EC 2.7.8.8). Catalysed by CDP-diacylglycerol---serine O-phosphatidyltransferase: CJD35_01540.
Step 3: Phosphatidylserine => Phosphatidylethanolamine. Reaction R02055. No gene is listed for this step.

[Further reactions]
  1,2-Diacyl-sn-glycerol => Diacylglycerylhomoserine. 1,2-Diacyl-sn-glycerol + S-Adenosyl-L-methionine <=> Diacylglycerylhomoserine + 5'-Methylthioadenosine (R09072). Catalysed by S-adenosylmethionine-diacylglycerol 3-amino-3-carboxypropyl transferase: CJD35_12875.
  Diacylglycerylhomoserine => Diacylglyceryl-N,N,N-trimethylhomoserine. Diacylglycerylhomoserine + 3 S-Adenosyl-L-methionine <=> Diacylglyceryl-N,N,N-trimethylhomoserine + 3 S-Adenosyl-L-homocysteine (R09073). Catalysed by S-adenosylmethionine-diacylgycerolhomoserine-N-methlytransferase: CJD35_12880.
  sn-Glycero-3-phosphocholine => sn-Glycerol 3-phosphate + Choline. sn-Glycero-3-phosphocholine + H2O <=> Choline + sn-Glycerol 3-phosphate (R01030, EC 3.1.4.46). Catalysed by glycerophosphoryl diester phosphodiesterase: CJD35_03465.
  sn-Glycerol 3-phosphate <=> Glycerone phosphate. sn-Glycerol 3-phosphate + NAD+ <=> Glycerone phosphate + NADH + H+ (R00842, EC 1.1.1.94). Catalysed by glycerol-3-phosphate dehydrogenase (NAD(P)+): CJD35_03760.
  1-Acyl-sn-glycerol 3-phosphate => Phosphatidate. Phosphatidate + CoA <=> 1-Acyl-sn-glycerol 3-phosphate + Acyl-CoA (R02241, EC 2.3.1.51). Catalysed by 1-acyl-sn-glycerol-3-phosphate acyltransferase: CJD35_04295.
  sn-Glycerol 3-phosphate <=> Glycerone phosphate. sn-Glycerol 3-phosphate + NADP+ <=> Glycerone phosphate + NADPH + H+ (R00844, EC 1.1.1.94). Catalysed by glycerol-3-phosphate dehydrogenase (NAD(P)+): CJD35_03760.
  sn-Glycerol 3-phosphate <=> Glycerone phosphate. sn-Glycerol 3-phosphate + FAD <=> Glycerone phosphate + FADH2 (R00848, EC 1.1.5.3). Catalysed by glycerol-3-phosphate dehydrogenase: CJD35_17925.
  sn-Glycerol 3-phosphate => 1-Acyl-sn-glycerol 3-phosphate. Acyl phosphate + sn-Glycerol 3-phosphate <=> 1-Acyl-sn-glycerol 3-phosphate + Orthophosphate (R12241, EC 2.3.1.275). Catalysed by acyl phosphate:glycerol-3-phosphate acyltransferase: plsY (CJD35_12900).
  sn-Glycero-3-phosphoethanolamine => Ethanolamine + sn-Glycerol 3-phosphate. sn-Glycero-3-phosphoethanolamine + H2O <=> Ethanolamine + sn-Glycerol 3-phosphate (R01470, EC 3.1.4.46). Catalysed by glycerophosphoryl diester phosphodiesterase: CJD35_03465.
  CDP-diacylglycerol => Phosphatidylglycerophosphate. CDP-diacylglycerol + sn-Glycerol 3-phosphate <=> CMP + Phosphatidylglycerophosphate (R01801, EC 2.7.8.5). Catalysed by CDP-diacylglycerol---glycerol-3-phosphate 3-phosphatidyltransferase: pgsA (CJD35_00860).
  Phosphatidylglycerol => Cardiolipin. 2 Phosphatidylglycerol <=> Cardiolipin + Glycerol (R07390, EC 2.7.8.-). Catalysed by cardiolipin synthase A/B: CJD35_08090.

[Other genes on the map]
  CJD35_11065: alpha/beta hydrolase [K01048; EC 3.1.1.5]

[Modules complete in this genome]
  Phosphatidylcholine (PC) biosynthesis, PE => PC (M00091)
